Organism: Citrus clementina
Source: MapMan bin assignment (PLAZA 5.0)

Regulatory factor (1):
LOC18039720

Regulatory factor (1):
LOC112097191

Regulatory factor (1):
- LOC18047974 (uncharacterized LOC18047974)

E3 ubiquitin protein ligase (4):
- LOC18031979 (E3 ubiquitin-protein ligase RHF1A)
- LOC18035370 (E3 ubiquitin-protein ligase RHF2A)
- LOC18039552 (E3 ubiquitin-protein ligase RHF2A)
- LOC18051677 (E3 ubiquitin-protein ligase RHF2A)

MapMan bin: Cell cycle organisation > germline development > embryogenesis
Identifier: 13.7.4
Parent bin: Cell cycle organisation > germline development
Child terms with annotated genes: Cell cycle organisation > germline development > embryogenesis > regulatory factor (GEX1) (1); Cell cycle organisation > germline development > embryogenesis > regulatory factor (GEX3) (1); Cell cycle organisation > germline development > embryogenesis > regulatory factor (GCD1) (1); Cell cycle organisation > germline development > embryogenesis > E3 ubiquitin protein ligase (RHF) (4)
